Lipid metabolism > lipid degradation > phospholipase activities > phospholipase A2 activities > phospholipase A2 (pPLA2-I)
Populus trichocarpa, MapMan bin assignment (PLAZA 5.0)

Identifier: 5.7.2.2.2
Parent bin: Lipid metabolism > lipid degradation > phospholipase activities > phospholipase A2 activities

Genes assigned to this bin (2):
- LOC18111283 (phospholipase A I)
- LOC7479070 (phospholipase A I)
